A KEGG organism pathway
Organism: Microterricola viridarii (Prokaryotes > Bacteria > Actinomycetota > Microterricola)
The steps and any description are KEGG's general ones. This genome's genes are matched to them by orthology.

[Reaction sequence 1]
(1) L-Glutamate => L-Glutamyl 5-phosphate. ATP + L-Glutamate <=> ADP + L-Glutamyl 5-phosphate (R00239, EC 2.7.2.11). Catalysed by glutamate 5-kinase: AWU67_05745.
(2) L-Glutamyl 5-phosphate => L-Glutamate 5-semialdehyde. L-Glutamate 5-semialdehyde + Orthophosphate + NADP+ <=> L-Glutamyl 5-phosphate + NADPH + H+ (R03313, EC 1.2.1.41). Catalysed by glutamate-5-semialdehyde dehydrogenase: AWU67_05750.
(3) L-Glutamate 5-semialdehyde <=> (S)-1-Pyrroline-5-carboxylate. L-Glutamate 5-semialdehyde <=> (S)-1-Pyrroline-5-carboxylate + H2O (R03314). Non-enzymatic.
(4) (S)-1-Pyrroline-5-carboxylate <=> L-Proline. L-Proline + NADP+ <=> (S)-1-Pyrroline-5-carboxylate + NADPH + H+ (R01251, EC 1.5.1.2). Catalysed by pyrroline-5-carboxylate reductase: AWU67_13475.

[Reaction sequence 2]
(1) L-Proline => (S)-1-Pyrroline-5-carboxylate. L-Proline + Quinone <=> (S)-1-Pyrroline-5-carboxylate + Hydroquinone (R01253, EC 1.5.5.2). Catalysed by RHH-type transcriptional regulator, proline utilization regulon repressor / proline dehydrogenase / delta 1-pyrroline-5-carboxylate dehydrogenase: AWU67_15255.
(2) (S)-1-Pyrroline-5-carboxylate <=> L-Glutamate 5-semialdehyde. L-Glutamate 5-semialdehyde <=> (S)-1-Pyrroline-5-carboxylate + H2O (R03314). Non-enzymatic.
(3) L-Glutamate 5-semialdehyde => L-Glutamate. L-Glutamate 5-semialdehyde + NADP+ + H2O <=> L-Glutamate + NADPH + H+ (R13148, EC 1.2.1.88). Catalysed by RHH-type transcriptional regulator, proline utilization regulon repressor / proline dehydrogenase / delta 1-pyrroline-5-carboxylate dehydrogenase: AWU67_15255.

[Reaction sequence 3]
(1) L-Ornithine <=> L-Glutamate 5-semialdehyde. L-Ornithine + 2-Oxoglutarate <=> L-Glutamate 5-semialdehyde + L-Glutamate (R00667, EC 2.6.1.13). Catalysed by ornithine--oxo-acid transaminase: rocD (AWU67_15280).
(2) L-Glutamate 5-semialdehyde <=> (S)-1-Pyrroline-5-carboxylate. L-Glutamate 5-semialdehyde <=> (S)-1-Pyrroline-5-carboxylate + H2O (R03314). Non-enzymatic.
(3) (S)-1-Pyrroline-5-carboxylate <=> L-Proline. L-Proline + NAD+ <=> (S)-1-Pyrroline-5-carboxylate + NADH + H+ (R01248, EC 1.5.1.2). Catalysed by pyrroline-5-carboxylate reductase: AWU67_13475. Alternatively: Reaction R01251 (AWU67_13475), as in step 4 of reaction sequence 1.
(4) L-Proline => (S)-1-Pyrroline-5-carboxylate. Reaction R01253 (AWU67_15255), as in step 1 of reaction sequence 2.

[Further reactions]
* N4-Acetylaminobutanal => 4-Acetamidobutanoate. N4-Acetylaminobutanal + NAD+ + H2O <=> 4-Acetamidobutanoate + NADH + H+ (R05050, EC 1.2.1.3). Catalysed by aldehyde dehydrogenase (NAD+): AWU67_03690.
* L-Arginine => L-Ornithine. L-Arginine + 2 H2O <=> L-Ornithine + CO2 + 2 Ammonia (R13308, EC 3.5.3.27). Catalysed by arginine dihydrolase: AWU67_15275.
* 4-Guanidinobutanamide => 4-Guanidinobutanoate. 4-Guanidinobutanamide + H2O <=> 4-Guanidinobutanoate + Ammonia (R03180, EC 3.5.1.4). Catalysed by amidase: AWU67_02440, AWU67_14385.
* Agmatine => N-Carbamoylputrescine. Agmatine + H2O <=> N-Carbamoylputrescine + Ammonia (R01416, EC 3.5.3.12). Catalysed by agmatine deiminase: AWU67_14390.
* Putrescine => 4-Aminobutyraldehyde. Putrescine + Oxygen + H2O <=> 4-Aminobutyraldehyde + Ammonia + Hydrogen peroxide (R01151, EC 1.4.3.10). Catalysed by putrescine oxidase: AWU67_13115.
* 4-Aminobutyraldehyde => 4-Aminobutanoate. 4-Aminobutyraldehyde + NADP+ + H2O <=> 4-Aminobutanoate + NADPH + H+ (R01986, EC 1.2.1.3). Catalysed by aldehyde dehydrogenase (NAD+): AWU67_03690.
* 4-Aminobutyraldehyde => 4-Aminobutanoate. 4-Aminobutyraldehyde + NAD+ + H2O <=> 4-Aminobutanoate + NADH + H+ (R02549, EC 1.2.1.3). Catalysed by aldehyde dehydrogenase (NAD+): AWU67_03690.
* Putrescine => N-Acetylputrescine. Acetyl-CoA + Putrescine <=> CoA + N-Acetylputrescine (R01154, EC 2.3.1.57). Catalysed by diamine N-acetyltransferase: AWU67_01470.
* L-Glutamate 5-semialdehyde => L-Glutamate. L-Glutamate 5-semialdehyde + NAD+ + H2O <=> L-Glutamate + NADH + H+ (R00245, EC 1.2.1.88). Catalysed by RHH-type transcriptional regulator, proline utilization regulon repressor / proline dehydrogenase / delta 1-pyrroline-5-carboxylate dehydrogenase: AWU67_15255.
* (S)-1-Pyrroline-5-carboxylate => L-Glutamate. (S)-1-Pyrroline-5-carboxylate + NAD+ + 2 H2O <=> L-Glutamate + NADH + H+ (R00707, EC 1.2.1.88). Catalysed by RHH-type transcriptional regulator, proline utilization regulon repressor / proline dehydrogenase / delta 1-pyrroline-5-carboxylate dehydrogenase: AWU67_15255.
* L-1-Pyrroline-3-hydroxy-5-carboxylate => Hydroxyproline. Hydroxyproline + NAD+ <=> L-1-Pyrroline-3-hydroxy-5-carboxylate + NADH + H+ (R03291, EC 1.5.1.2). Catalysed by pyrroline-5-carboxylate reductase: AWU67_13475.
* L-1-Pyrroline-3-hydroxy-5-carboxylate => Hydroxyproline. Hydroxyproline + NADP+ <=> L-1-Pyrroline-3-hydroxy-5-carboxylate + NADPH + H+ (R03293, EC 1.5.1.2). Catalysed by pyrroline-5-carboxylate reductase: AWU67_13475.
* L-4-Hydroxyglutamate semialdehyde => L-erythro-4-Hydroxyglutamate. L-erythro-4-Hydroxyglutamate + NADH + H+ <=> L-4-Hydroxyglutamate semialdehyde + NAD+ + H2O (R05051, EC 1.2.1.88). Catalysed by RHH-type transcriptional regulator, proline utilization regulon repressor / proline dehydrogenase / delta 1-pyrroline-5-carboxylate dehydrogenase: AWU67_15255.
* L-erythro-4-Hydroxyglutamate => (4R)-4-Hydroxy-2-oxoglutarate. L-erythro-4-Hydroxyglutamate + 2-Oxoglutarate <=> (4R)-4-Hydroxy-2-oxoglutarate + L-Glutamate (R05052, EC 2.6.1.1). Catalysed by aspartate aminotransferase: AWU67_13010.
* L-1-Pyrroline-3-hydroxy-5-carboxylate => L-erythro-4-Hydroxyglutamate. L-1-Pyrroline-3-hydroxy-5-carboxylate + NAD+ + 2 H2O <=> L-erythro-4-Hydroxyglutamate + NADH + H+ (R04444, EC 1.2.1.88). Catalysed by RHH-type transcriptional regulator, proline utilization regulon repressor / proline dehydrogenase / delta 1-pyrroline-5-carboxylate dehydrogenase: AWU67_15255.
* L-1-Pyrroline-3-hydroxy-5-carboxylate => L-erythro-4-Hydroxyglutamate. L-1-Pyrroline-3-hydroxy-5-carboxylate + NADP+ + 2 H2O <=> L-erythro-4-Hydroxyglutamate + NADPH + H+ (R04445, EC 1.2.1.88). Catalysed by RHH-type transcriptional regulator, proline utilization regulon repressor / proline dehydrogenase / delta 1-pyrroline-5-carboxylate dehydrogenase: AWU67_15255.
* L-Proline <=> D-Proline (R01255, EC 5.1.1.4). Catalysed by proline racemase: AWU67_00745.

The pathway described above: Arginine and proline metabolism - Microterricola viridarii
KEGG pathway mvd00330
Class: Metabolism > Amino acid metabolism

[Modules complete in this genome]
* Proline biosynthesis, glutamate => proline (M00015)
* Proline degradation, proline => glutamate (M00970)
